Organism: Heterobasidion irregulare TC 32-1. Proteins placed by automatic annotation (unreviewed entries).

Sub-pathway: CTP from cytidine
Step 1 of 3: uridine/cytidine kinase (EC 2.7.1.48). Genes: HETIRDRAFT_157190 (W4KCF7)
  uridine + ATP = UMP + ADP + H(+) [RHEA:16825]
  cytidine + ATP = CMP + ADP + H(+) [RHEA:24674]

Pathway: CTP biosynthesis via salvage pathway (pyrimidine metabolism) in Heterobasidion irregulare TC 32-1.
